Isopentenyl diphosphate biosynthesis via DXP pathway in Phaeovulum vinaykumarii

Class: Isoprenoid biosynthesis. Proteins placed by automatic annotation (unreviewed entries).

Sub-pathway: isopentenyl diphosphate from 1-deoxy-D-xylulose 5-phosphate
Step 1 of 6: 1-deoxy-D-xylulose-5-phosphate reductoisomerase (EC 1.1.1.267). Genes: dxr (SAMN05421795_11035, A0A1N7MUI8)
  2-C-methyl-D-erythritol 4-phosphate + NADP(+) = 1-deoxy-D-xylulose 5-phosphate + NADPH + H(+) [RHEA:13717]
Step 3 of 6: 4-(cytidine 5'-diphospho)-2-C-methyl-D-erythritol kinase (EC 2.7.1.148). Genes: ispE (SAMN05421795_102156, A0A1N7KU17)
  4-CDP-2-C-methyl-D-erythritol + ATP = 4-CDP-2-C-methyl-D-erythritol 2-phosphate + ADP + H(+) [RHEA:18437]
Step 4 of 6: 2-C-methyl-D-erythritol 2,4-cyclodiphosphate synthase (EC 4.6.1.12); 2-C-methyl-D-erythritol 4-phosphate cytidylyltransferase (EC 2.7.7.60). Genes: ispDF (SAMN05421795_103238, A0A1N7LM45)
  4-CDP-2-C-methyl-D-erythritol 2-phosphate = 2-C-methyl-D-erythritol 2,4-cyclic diphosphate + CMP [RHEA:23864]
  2-C-methyl-D-erythritol 4-phosphate + CTP + H(+) = 4-CDP-2-C-methyl-D-erythritol + diphosphate [RHEA:13429]
Step 5 of 6: (E)-4-hydroxy-3-methylbut-2-enyl-diphosphate synthase (flavodoxin) (EC 1.17.7.3). Genes: ispG (SAMN05421795_10531, A0A1N7M0X0)
  (2E)-4-hydroxy-3-methylbut-2-enyl diphosphate + oxidized [flavodoxin] + H2O + 2 H(+) = 2-C-methyl-D-erythritol 2,4-cyclic diphosphate + reduced [flavodoxin] [RHEA:43604]
Step 6 of 6: 4-hydroxy-3-methylbut-2-enyl diphosphate reductase (EC 1.17.7.4). Genes: ispH (SAMN05421795_101848, A0A1N7KDG4)
  dimethylallyl diphosphate + 2 oxidized [2Fe-2S]-[ferredoxin] + H2O = (2E)-4-hydroxy-3-methylbut-2-enyl diphosphate + 2 reduced [2Fe-2S]-[ferredoxin] + 2 H(+) [RHEA:24825]
  isopentenyl diphosphate + 2 oxidized [2Fe-2S]-[ferredoxin] + H2O = (2E)-4-hydroxy-3-methylbut-2-enyl diphosphate + 2 reduced [2Fe-2S]-[ferredoxin] + 2 H(+) [RHEA:24488]
